# Acarbose and validamycin biosynthesis - Vibrio tapetis subsp. tapetis
KEGG pathway vta00525
Organism: Vibrio tapetis subsp. tapetis (Prokaryotes > Bacteria > other Gammaproteobacteria > Vibrio)
Projected from a reference pathway through KEGG orthologs, so not all of it need apply to this organism.
Class: Metabolism > Biosynthesis of other secondary metabolites

Reactions
D-Glucose 1-phosphate => dTDP-glucose. dTTP + D-Glucose 1-phosphate <=> Diphosphate + dTDP-glucose (R02328, EC 2.7.7.24). Catalysed by glucose-1-phosphate thymidylyltransferase: rmlA (A3034), rmlA (A3060).
dTDP-glucose => dTDP-4-oxo-6-deoxy-D-glucose. dTDP-glucose <=> dTDP-4-oxo-6-deoxy-D-glucose + H2O (R06513, EC 4.2.1.46). Catalysed by dTDP-glucose 4,6-dehydratase: rmlB (A3035), rmlB (A3059).
